Nitrate reduction (assimilation) in Aliikangiella coralliicola

Class: Nitrogen metabolism. Proteins placed by automatic annotation (unreviewed entries).

Other members. Genes: nirB (FLL46_21010, A0A545U5Y7)
